EMBL GEMs Thermonema rossianum DSM 10300: Methylglyoxal Metabolism
Organism: Thermonema rossianum DSM 10300
3 reactions and 3 genes.
The model file names no subsystems; reactions are grouped by the subsystem or pathway that their identifiers have in BiGG, VMH, KEGG or MetaCyc, so a group may be only a fragment of its pathway.

- H2O + (R)-S-Lactoylglutathione → Reduced glutathione + H+ + D-Lactate in the cytosol. Hydroxyacylglutathione hydrolase (EC 3.1.2.6), encoded by WP_038030636.1.
- Dihydroxyacetone phosphate → Methylglyoxal + Phosphate in the cytosol. Methylglyoxal synthase (EC 4.2.3.3), encoded by WP_051633407.1 (can also be spontaneous).
- H+ + Methylglyoxal + NADPH → Acetol + NADP+ in the cytosol. Aldose reductase (methylglyoxal) (EC 1.1.1.-), encoded by WP_038028962.1.